Organism: Shimia abyssi. Proteins placed by automatic annotation (unreviewed entries).

Sub-pathway: L-serine from 3-phospho-D-glycerate
Step 1 of 3: phosphoglycerate dehydrogenase (EC 1.1.1.95); 2-oxoglutarate reductase (EC 1.1.1.399). Genes: CLV88_12234 (A0A2P8F4E3)
  (2R)-3-phosphoglycerate + NAD(+) = 3-phosphooxypyruvate + NADH + H(+) [RHEA:12641]
  (R)-2-hydroxyglutarate + NAD(+) = 2-oxoglutarate + NADH + H(+) [RHEA:49612]
Step 2 of 3: phosphoserine transaminase (EC 2.6.1.52). Genes: CLV88_12233 (A0A2P8F4C8)
  O-phospho-L-serine + 2-oxoglutarate = 3-phosphooxypyruvate + L-glutamate [RHEA:14329]
Step 3 of 3: phosphoserine phosphatase (EC 3.1.3.3). Genes: CLV88_12231 (A0A2P8F4B3)
  O-phospho-D-serine + H2O = D-serine + phosphate [RHEA:24873]
  O-phospho-L-serine + H2O = L-serine + phosphate [RHEA:21208]

Pathway: L-serine biosynthesis (amino-acid biosynthesis) in Shimia abyssi.
